L-phenylalanine biosynthesis in Marinobacter salsuginis

Class: Amino-acid biosynthesis. Proteins placed by automatic annotation (unreviewed entries).

Sub-pathway: phenylpyruvate from prephenate
Step 1 of 1: prephenate dehydratase (EC 4.2.1.51); chorismate mutase (EC 5.4.99.5). Genes: MS5N3_32070 (A0A5M3PY61)
  prephenate + H(+) = 3-phenylpyruvate + CO2 + H2O [RHEA:21648]
  chorismate = prephenate [RHEA:13897]
